Base excision repair - Berryella intestinalis
KEGG pathway cbac03410
Organism: Berryella intestinalis (Prokaryotes > Bacteria > Actinomycetota > Berryella)
The steps and any description are KEGG's general ones. This genome's genes are matched to them by orthology.
Only part of this genome's gene assignments is listed here.
Class: Genetic Information Processing > Replication and repair

## Genes
JI75_00280: exodeoxyribonuclease III [K01142; EC 3.1.11.2]
JI75_08295: deoxyribonuclease IV [K01151; EC 3.1.21.2]
JI75_08015: DNA ligase (NAD+) [K01972; EC 6.5.1.2]
JI75_06065: DNA polymerase I [K02335; EC 2.7.7.7]
JI75_02020: A/G-specific adenine glycosylase [K03575; EC 3.2.2.31]
JI75_07025: uracil-DNA glycosylase [K21929; EC 3.2.2.27]
